Dimethylallyl diphosphate biosynthesis in Syntrophobacter fumaroxidans MPOB

Class: Isoprenoid biosynthesis. Proteins placed by automatic annotation (unreviewed entries).

Sub-pathway: dimethylallyl diphosphate from (2E)-4-hydroxy-3-methylbutenyl diphosphate
Step 1 of 1: 4-hydroxy-3-methylbut-2-enyl diphosphate reductase (EC 1.17.7.4). Genes: ispH (Sfum_1812, A0LJ95)
  isopentenyl diphosphate + 2 oxidized [2Fe-2S]-[ferredoxin] + H2O = (2E)-4-hydroxy-3-methylbut-2-enyl diphosphate + 2 reduced [2Fe-2S]-[ferredoxin] + 2 H(+) [RHEA:24488]
  dimethylallyl diphosphate + 2 oxidized [2Fe-2S]-[ferredoxin] + H2O = (2E)-4-hydroxy-3-methylbut-2-enyl diphosphate + 2 reduced [2Fe-2S]-[ferredoxin] + 2 H(+) [RHEA:24825]
